# Coenzyme metabolism > S-adenosyl methionine (SAM) cycle > S-adenosyl methionine synthetase

Organism: Lonicera japonica
Source: MapMan bin assignment (PLAZA 5.0)

Genes assigned to this bin (6):
- Lj1C10T11
- Lj2P120T33
- Lj3P839T38
- Lj3P987T14
- Lj5P321T34
- Lju99C7T12

Identifier: 7.3.1
Parent bin: Coenzyme metabolism > S-adenosyl methionine (SAM) cycle
